Fatty acid beta-oxidation in Lutimaribacter pacificus

Class: Lipid metabolism. Proteins placed by automatic annotation (unreviewed entries).

Member: long-chain-acyl-CoA dehydrogenase (EC 1.3.8.8); medium-chain acyl-CoA dehydrogenase (EC 1.3.8.7). Genes: SAMN05444142_10953 (A0A1H0M4Q4)
  a long-chain 2,3-saturated fatty acyl-CoA + oxidized [electron-transfer flavoprotein] + H(+) = a long-chain (2E)-enoyl-CoA + reduced [electron-transfer flavoprotein] [RHEA:17721]
  a medium-chain 2,3-saturated fatty acyl-CoA + oxidized [electron-transfer flavoprotein] + H(+) = a medium-chain (2E)-enoyl-CoA + reduced [electron-transfer flavoprotein] [RHEA:14477]
Member: 3-hydroxyacyl-CoA dehydrogenase (EC 1.1.1.35). Genes: SAMN05444142_101876 (A0A1H0AWY7), SAMN05444142_101390 (A0A1H0C6N1), SAMN05444142_105207 (A0A1H0F6V0), SAMN05444142_10213 (A0A1H0FY99), SAMN05444142_102156 (A0A1H0GA81), SAMN05444142_10951 (A0A1H0M4V2)
  a (3S)-3-hydroxyacyl-CoA + NAD(+) = a 3-oxoacyl-CoA + NADH + H(+) [RHEA:22432]
Other members. Genes: SAMN05444142_101660 (A0A1H0BGB2), SAMN05444142_101243 (A0A1H0CKA0)
